Gut microbiome atlas model msp_0536: Tryptophan metabolism
Organism: unclassified Clostridiales 5 (metagenomic species pangenome msp_0536)
8 reactions.
The model file names no subsystems; reactions are grouped by the subsystem or pathway that their identifiers have in BiGG, VMH, KEGG or MetaCyc, so a group may be only a fragment of its pathway.

1. L-Tryotophan indole-lyase (deaminating), EC 4.1.99.1
   H2O + L-Tryptophan => NH3 + Pyruvate + indol  (cytosol)

2. N-Formylanthranilate amidohydrolase, EC 3.5.1.9
   H2O + Formylanthranilate <=> Formate + H+ + Anthranilate  (cytosol)

3. N-Formyl-L-kynurenine amidohydrolase, EC 3.5.1.9
   H2O + N-Formylkynurenine <=> Formate + H+ + L-Kynurenine  (cytosol)

4. Aryl-formylamine amidohydrolase, EC 3.5.1.9
   H2O + 5-Hydroxy-N-formylkynurenine <=> Formate + H+ + 5-Hydroxykynurenine  (cytosol)

5. Indole-3-acetaldehyde:NAD+ oxidoreductase, EC 1.2.1.3
   H2O + NAD + Indoleacetaldehyde => NADH + 2 H+ + Indoleacetate  (cytosol)

6. 3-Indoleacetonitrile aminohydrolase, EC 3.5.5.1
   2 H2O + 3-Indoleacetonitrile <=> NH3 + Indoleacetate  (cytosol)

7. Indole-3-acetamide amidohydrolase, EC 3.5.1.4
   H2O + Indole-3-acetamide => NH3 + Indoleacetate  (cytosol)

8. 5-Hydroxyindoleacetaldehyde:NAD+ oxidoreductase, EC 1.2.1.3
   H2O + NAD + 5-Hydroxyindoleacetaldehyde => NADH + 2 H+ + 5-Hydroxyindoleacetate  (cytosol)